A KEGG organism pathway
Organism: Zalophus californianus (California sea lion) (Eukaryotes > Animals > Mammals > Carnivora)
Derived from the reference map by orthology, which does not show that the pathway is active here.

Interactions and regulation (reference wiring, genes placed by orthology):
- CCL5 group (CCL5, CCL3L3, CCL14, CCL16, 113939090 [CCL3], 113939711 [CCL3], 113907931 [CCL8], 113939709 [CCL15_23], 113907929 [CCL13], 113907930 [CCL7]) activates CCR1.
- CCL24 group (CCL5, CCL24, CCL26, CCL27, CCL28, 113939709 [CCL15_23], 113907929 [CCL13], 113907930 [CCL7], 113934757 [CCL27]) activates 113918189 [CCR3].
- CCL20 activates CCR6.
- CCL1 activates CCR8.
- CXCL8 group (CXCL8, 113924854 [CXCL1_2_3], 113924855 [CXCL1_2_3], 118356741 [CXCL1_2_3], 113924733 [CXCL5_6]) activates 118356787 [CXCR1].
- CXCL12 activates CXCR4/ACKR3.
- IL10 activates the complex of IL10RB + IL10RA.
- TNF activates TNFRSF1A and TNFRSF1B.
- LTA activates TNFRSF1A, LTBR, TNFRSF1B and TNFRSF14.
- TNFSF14 activates LTBR and TNFRSF14.
- CCL17/CCL22/CCL5 activates CCR4.
- PPBP group (CXCL8, PPBP, 113924854 [CXCL1_2_3], 113924855 [CXCL1_2_3], 118356741 [CXCL1_2_3], 113924733 [CXCL5_6]) activates CXCR2.
- IL6 activates IL6R.
- CCL27 group (CCL27, 113907931 [CCL8], 113907929 [CCL13], 113907930 [CCL7], 113907932 [CCL2], 113934757 [CCL27]) activates CCR2.
- CCL25 activates CCR9/ACKR4.
- IL2 activates the complex of IL2RG + IL2RB + IL2RA and the complex of IL2RG + IL2RB.
- TNFSF10 activates 113915274 [TNFRSF10A_B].
- CCL3L3 group (CCL3L3, CCL5, 113939090 [CCL3], 113939711 [CCL3], 113908218 [CCL4], 113907931 [CCL8]) activates 113918767 [CCR5].
- CCL27/CCL28/113934757 [CCL27] activates CCR10.
- CXCL9 group (CXCL9, CXCL10, CXCL11, CXCL13, 113925106 [PF4]) activates CXCR3.
- CXCL13 activates CXCR5.
- XCL2 activates XCR1.
- IL18 activates the complex of IL18RAP + IL18R1.
- CCL19/CCL21 activates ACKR4/CCR7.
- CX3CL1 activates CX3CR1.
- IL19/IL20/IL24 activates the complex of IL20RB + IL20RA.
- IL34 activates CSF1R.
- CSF1 activates CSF1R.
- IL20/IL24 activates the complex of IL20RB + IL22RA1.

Genes:
- TNF (113927740): tumor necrosis factor [K03156]
- TNFRSF1A (113922015): tumor necrosis factor receptor superfamily member 1A [K03158]
- LTBR (113922044): lymphotoxin beta receptor TNFR superfamily member 3 [K03159]
- 118356787: C-X-C chemokine receptor type 1 [K04175]
- CCR1 (113918188): C-C chemokine receptor type 1 [K04176]
- CCR2 (113918613): C-C chemokine receptor type 2 [K04177]
- 113918189: C-C chemokine receptor type 3 [K04178]
- CCR4 (113917825): C-C chemokine receptor type 4 [K04179]
- 113918767: C-C chemokine receptor type 5 isoform X1 [K04180]
- CCR6 (113926218): C-C chemokine receptor type 6 [K04181]
- CCR7 (113908254): C-C chemokine receptor type 7 [K04182]
- CCR8 (113918618): C-C chemokine receptor type 8 [K04183]
- CCR9 (113917540): C-C chemokine receptor type 9 [K04184]
- CCR10 (113939412): C-C chemokine receptor type 10 [K04185]
- ACKR4 (113917853): atypical chemokine receptor 4 [K04186]
- CXCR3 (113931052): C-X-C chemokine receptor type 3 [K04188]
- CXCR4 (113919282): C-X-C chemokine receptor type 4 isoform X1 [K04189]
- CXCR5 (113914066): C-X-C chemokine receptor type 5 [K04190]
- CX3CR1 (113918936): CX3C chemokine receptor 1 [K04192]
- XCR1 (113917649): XC chemokine receptor 1 [K04193]
- ACKR3 (113920724): C-X-C chemokine receptor type 7 (atypical chemokine receptor 3) [K04304]
- TNFSF10 (113916957): tumor necrosis factor ligand superfamily member 10 [K04721]
- 113915274: tumor necrosis factor receptor superfamily member 10A/B [K04722]
- CXCR2 (113920300): C-X-C chemokine receptor type 2 isoform X1 [K05050]
- IL6R (113932706): interleukin-6 receptor subunit alpha isoform X1 [K05055]
- IL6ST (113929940): interleukin 6 signal transducer [K05060]
- IL2RA (113922120): interleukin-2 receptor subunit alpha isoform X1 [K05068]
- IL2RB (113923121): interleukin-2 receptor subunit beta isoform X1 [K05069]
- IL2RG (113930805): cytokine receptor common subunit gamma [K05070]
- CSF1R (113928740): macrophage colony-stimulating factor 1 receptor [K05090; EC 2.7.10.1]
- IL10RA (113914150): interleukin-10 receptor subunit alpha isoform X1 [K05134]
- IL10RB (113918090): interleukin-10 receptor subunit beta [K05135]
- IL20RA (113926194): interleukin 20 receptor alpha [K05136]
- IL20RB (113916889): interleukin 20 receptor beta [K05137]
- IL22RA1 (113911940): interleukin 22 receptor alpha 1 [K05138]
- TNFRSF1B (113934417): tumor necrosis factor receptor superfamily member 1B [K05141]
- TNFRSF14 (113912473): tumor necrosis factor receptor superfamily member 14 [K05152]
- IL18R1 (113938609): interleukin 18 receptor 1 [K05173]
- IL18RAP (113938202): interleukin 18 receptor accessory protein [K05174]
- IL6 (113911910): interleukin-6 [K05405]
- 113925106: platelet factor 4 [K05407]
- CCL3L3 (113908217): C-C motif chemokine 3-like 1 [K05408]
- 113939090: C-C motif chemokine 3 [K05408]
- 113939711: C-C motif chemokine 3 [K05408]
- CXCL9 (113924725): LOW QUALITY PROTEIN: C-X-C motif chemokine 9 [K05416]
- IL2 (113925933): interleukin-2 [K05429]
- IL10 (113933458): interleukin-10 [K05443]
- IL19 (113933459): interleukin 19 [K05444]
- CSF1 (113935588): LOW QUALITY PROTEIN: macrophage colony-stimulating factor 1 [K05453]
- LTA (113927753): lymphotoxin-alpha [K05468]
- TNFSF14 (113917766): tumor necrosis factor ligand superfamily member 14 [K05477]
- IL18 (113913830): interleukin-18 [K05482]
- 113924854: C-X-C motif chemokine 1/2/3 [K05505]
- 113924855: C-X-C motif chemokine 1/2/3 [K05505]
- 118356741: C-X-C motif chemokine 1/2/3 [K05505]
- 113924733: C-X-C motif chemokine 5/6 [K05506]
- XCL2 (113933403): C motif chemokine [K05507]
- CX3CL1 (113936197): fractalkine [K05508]
- 113907930: C-C motif chemokine 7 [K05509]
- 113939709: C-C motif chemokine 15/23 [K05511]
- CCL19 (113934703): C-C motif chemokine 19 [K05512]
- CCL28 (113929654): C-C motif chemokine 28 [K05513]
- CCL1 (113908232): C-C motif chemokine 1 [K05514]
- PPBP (113924732): platelet basic protein [K10029]
- CXCL8 (113925270): interleukin-8 [K10030]
- CXCL12 (113919912): stromal cell-derived factor 1 isoform X1 [K10031]
- CXCL13 (113925075): C-X-C motif chemokine 13 [K10032]
- CXCL14 (113929751): C-X-C motif chemokine 14 [K10033]
- CCL5 (113939093): C-C motif chemokine 5 [K12499]
- CXCL10 (113924908): C-X-C motif chemokine 10 [K12671]
- CXCL11 (113924907): C-X-C motif chemokine 11 [K12672]
- 113908218: C-C motif chemokine 4 [K12964]
- CCL25 (113918147): C-C motif chemokine 25 [K13072]
- 113907932: C-C motif chemokine 2 [K14624]
- CCL20 (113920751): C-C motif chemokine 20 [K14625]
- CCL21 (113934328): C-C motif chemokine 21 [K16062]
- 113907929: C-C motif chemokine 13 [K16595]
- 113907931: C-C motif chemokine 8 [K16596]
- CCL27 (113934756): C-C motif chemokine 27 [K16598]
- 113934757: C-C motif chemokine 27 [K16598]
- CCL17 (113936125): C-C motif chemokine 17 [K21083]
- CCL14 (113939786): C-C motif chemokine 14 [K21092]
- CCL16 (113939787): C-C motif chemokine 16 [K21093]
- CCL22 (113936264): C-C motif chemokine 22 [K21095]
- CCL26 (113933748): C-C motif chemokine 26 [K21096]
- CCL24 (113933747): C-C motif chemokine 24 [K21097]
- IL34 (113936645): interleukin 34 [K22633]
- IL20 (113931776): interleukin 20 [K22667]
- IL24 (113933456): interleukin 24 [K22668]

The pathway described above: Viral protein interaction with cytokine and cytokine receptor - Zalophus californianus (California sea lion)
KEGG pathway zca04061
Class: Environmental Information Processing > Signaling molecules and interaction
